# Efferocytosis - Vulpes lagopus (Arctic fox)
KEGG pathway vlg04148
Organism: Vulpes lagopus (Arctic fox) (Eukaryotes > Animals > Mammals > Carnivora)
Projected from a reference pathway through KEGG orthologs, so not all of it need apply to this organism.
Class: Cellular Processes > Transport and catabolism

Interactions and regulation (reference wiring, genes placed by orthology)
* Key: -> activation, -| inhibition, => induced expression, =| repressed expression, --- binding, -+- dissociation, ..> indirect effect, -/- lost interaction, ... state change.
* CASP3 -> XKR9 group (XKR9, XKR7, XKR6, XKR4)
* CASP3 -| ATP8A1 group (ATP8A1, ATP11A, ATP11B, ATP11C, 121496476 [DRS2], 121497691 [DRS2])
* XKR9 group --- BSG
* XKR9 group ... Phosphatidylserine
* Phosphatidylserine --- MFGE8; GAS6; PROS1; ADGRB1; TIMD4/HAVCR1/HAVCR2; AGER; STAB1/STAB2
* MFGE8 --- ITGAV
* ITGAV --- ITGB3/ITGB5
* ITGB3/ITGB5 --- PTK2
* PTK2 phosphorylates BCAR1
* BCAR1 --- CRK/CRKL
* CRK/CRKL -> DOCK1 (binding/association)
* DOCK1 -> RAC1/121479474 [RAC1]
* RAC1/121479474 [RAC1] -> ABCA1
* GAS6 --- MERTK; AXL; TYRO3
* MERTK -> MAPK1/MAPK3 (indirect effect)
* MAPK1/MAPK3 => PTGS2; ATP2A3/ATP2A2/ATP2A1 (indirect effect)
* PTGS2 -> Prostaglandin E2 (indirect effect)
* Prostaglandin E2 -> PTGER2/PTGER4
* PTGER2/PTGER4 -> CREB1 (indirect effect)
* CREB1 => TGFB1
* ATP2A3/ATP2A2/ATP2A1 -| CAMK2G group (CAMK2G, CAMK2A, CAMK2B, CAMK2D) (indirect effect)
* CAMK2G group phosphorylates MAPK14 group (MAPK14, MAPK13, MAPK11, MAPK12)
* MAPK14 group phosphorylates MAPKAPK2
* MAPKAPK2 ... ALOX5 (phosphorylation)
* AXL --- ELMO1
* ELMO1 --- DOCK1
* TYRO3 --- ELMO1
* PROS1 --- MERTK; TYRO3
* ADGRB1 --- ELMO1
* TIMD4/HAVCR1/HAVCR2 -> RAC1/121479474 [RAC1]
* AGER --- RAC1/121479474 [RAC1]
* STAB1/STAB2 --- GULP1
* GULP1 -> RAC1/121479474 [RAC1]
* ATP8A1 group --- CDC50B/CDC50A/121473310 [TMEM30]
* ATP8A1 group ... Phosphatidylserine
* ATP --- P2RY2/P2RY6/P2RY12
* UTP --- P2RY2/P2RY6/P2RY12
* Sphingosine 1-phosphate --- S1PR1
* S1PR1 -> NFATC2 group (NFATC2, NFATC1, NFATC3, NFATC4)
* NFATC2 group => HIF1A/ARNT
* HIF1A/ARNT => EPO
* EPO --- EPOR
* EPOR -> JAK2
* JAK2 phosphorylates MAPK1/MAPK3
* MAPK1/MAPK3 -> CEBPB
* CEBPB => PPARG
* PPARG --- RXRA
* PPARG => MERTK; GAS6; MFGE8; CD36
* CX3CL1 --- CX3CR1
* CX3CR1 => MERTK (indirect effect)
* THBS1 --- CD36
* CD36 -> MAP2K1/MAP2K2 (indirect effect)
* MAP2K1/MAP2K2 phosphorylates MAPK1/MAPK3
* ANO6 group (ANO6, ANO3, ANO4, ANO5, ANO7, ANO9) ... Phosphatidylserine
* CALR --- LRP1; C1QA/C1QB/C1QC
* C1QA/C1QB/C1QC --- LRP1; SCARF1
* LRP1 --- GULP1
* SCARF1 --- GULP1
* CD47 --- SIRPA group (SIRPA, 121477853 [SIRPA_B1_G], 121477854 [SIRPA_B1_G], 121477855 [SIRPA_B1_G], 121478129 [SIRPA_B1_G], 121478418 [SIRPA_B1_G])
* SIRPA group -> PTPN6; PTPN11/121499421 [PTPN11]; 121479761 [SIGLEC10]; PECAM1
* 121479761 [SIGLEC10] -> PTPN6; PTPN11/121499421 [PTPN11]
* PECAM1 -> PTPN6
* CD24 --- 121479761 [SIGLEC10]
* PECAM1 --- PECAM1
* ADAM17/ADAM10/ADAM9 -| MERTK
* MEGF11/MEGF10 --- C1QA/C1QB/C1QC; GULP1
* RAB5A/RAB5B/RAB5C --- TGFBRAP1 group (TGFBRAP1, VPS8, VPS11, VPS16, VPS18, VPS33A)
* S-Adenosyl-L-methionine -> DNMT3A
* DNMT3A -| DUSP8 group (DUSP8, DUSP16, DUSP5, DUSP4, DUSP2, DUSP7) (indirect effect)
* DUSP8 group -| MAPK1/MAPK3
* NAD+ -> SIRT1
* SIRT1 -> PBX1
* PBX1 => IL10
* SLC66A1 ... L-Arginine
* VPS11 group (VPS11, VPS16, VPS18, VPS33A, VPS39, VPS41) --- RAB7A/RAB7B
* LIPA -> NR1H3/NR1H2; PPARD/PPARG
* NR1H3/NR1H2 => 121500376 [ALOX15]; ABCA1; TGFB1
* PLA2G15 -> PPARD/PPARG

Genes
* 121485588: cytochrome b-c1 complex subunit Rieske, mitochondrial [K00411; EC 7.1.1.8]
* 121500376: polyunsaturated fatty acid lipoxygenase ALOX15 isoform X1 [K00460; EC 1.13.11.33]
* ALOX5 (121483983): polyunsaturated fatty acid 5-lipoxygenase isoform X1 [K00461; EC 1.13.11.34]
* LIPA (121475527): lysosomal acid lipase/cholesteryl ester hydrolase isoform X1 [K01052; EC 3.1.1.13]
* ARG1 (121491531): arginase-1 [K01476; EC 3.5.3.1]
* ARG2 (121492929): arginase-2, mitochondrial [K01476; EC 3.5.3.1]
* ODC1 (121492053): ornithine decarboxylase [K01581; EC 4.1.1.17]
* CASP3 (121489913): caspase-3 isoform X1 [K02187; EC 3.4.22.56]
* PANX1 (121476294): pannexin 1 [K03443]
* PROS1 (121493641): protein S [K03908]
* C1QA (121496521): complement C1q subcomponent subunit A [K03986]
* C1QB (121496501): complement C1q subcomponent subunit B [K03987]
* C1QC (121496494): complement C1q subcomponent subunit C [K03988]
* CX3CR1 (121478578): CX3C chemokine receptor 1 [K04192]
* PTGER2 (121493937): prostaglandin E receptor 2 [K04259]
* PTGER4 (121488003): LOW QUALITY PROTEIN: prostaglandin E2 receptor EP4 subtype [K04261]
* P2RY2 (121476378): P2Y purinoceptor 2 [K04269]
* P2RY6 (121476379): P2Y purinoceptor 6 [K04272]
* S1PR1 (121487961): sphingosine 1-phosphate receptor 1 [K04288]
* P2RY12 (121478765): P2Y purinoceptor 12 [K04298]
* MAP2K1 (121484067): dual specificity mitogen-activated protein kinase kinase 1 isoform X1 [K04368; EC 2.7.12.2]
* MAP2K2 (121495470): dual specificity mitogen-activated protein kinase kinase 2 [K04369; EC 2.7.12.2]
* MAPK1 (121475510): mitogen-activated protein kinase 1 [K04371; EC 2.7.11.24]
* MAPK3 (121486545): mitogen-activated protein kinase 3 [K04371; EC 2.7.11.24]
* 121479474: ras-related C3 botulinum toxin substrate 1-like [K04392]
* RAC1 (121486443): ras-related C3 botulinum toxin substrate 1 isoform X1 [K04392]
* CASP7 (121485514): caspase-7 [K04397; EC 3.4.22.60]
* CRK (121473371): adapter molecule crk isoform X1 [K04438]
* CRKL (121475542): crk-like protein [K04438]
* MAPK14 (121482054): mitogen-activated protein kinase 14 isoform X1 [K04441; EC 2.7.11.24]
* MAPK13 (121485950): mitogen-activated protein kinase 13 isoform X1 [K04441; EC 2.7.11.24]
* MAPK11 (121491672): mitogen-activated protein kinase 11 isoform X1 [K04441; EC 2.7.11.24]
* MAPK12 (121491673): mitogen-activated protein kinase 12 isoform X1 [K04441; EC 2.7.11.24]
* MAPKAPK2 (121492957): MAP kinase-activated protein kinase 2 [K04443; EC 2.7.11.1]
* NFATC1 (121481950): nuclear factor of activated T-cells, cytoplasmic 1 isoform X1 [K04446]
* JAK2 (121483167): tyrosine-protein kinase JAK2 isoform X1 [K04447; EC 2.7.10.2]
* DUSP8 (121471868): dual specificity protein phosphatase 8 isoform X1 [K04459; EC 3.1.3.16, 3.1.3.48]
* DUSP16 (121480061): dual specificity protein phosphatase 16 [K04459; EC 3.1.3.16, 3.1.3.48]
* DUSP5 (121485751): dual specificity protein phosphatase 5 [K04459; EC 3.1.3.16, 3.1.3.48]
* DUSP4 (121489903): dual specificity protein phosphatase 4 [K04459; EC 3.1.3.16, 3.1.3.48]
* DUSP2 (121491337): dual specificity protein phosphatase 2 [K04459; EC 3.1.3.16, 3.1.3.48]
* DUSP7 (121495887): dual specificity protein phosphatase 7 [K04459; EC 3.1.3.16, 3.1.3.48]
* PPARD (121495401): peroxisome proliferator-activated receptor delta [K04504]
* CAMK2G (121486819): calcium/calmodulin-dependent protein kinase type II subunit gamma isoform X1 [K04515; EC 2.7.11.17]
* CAMK2A (121487187): calcium/calmodulin-dependent protein kinase type II subunit alpha isoform X1 [K04515; EC 2.7.11.17]
* CAMK2B (121489104): calcium/calmodulin-dependent protein kinase type II subunit beta isoform X1 [K04515; EC 2.7.11.17]
* CAMK2D (121493044): calcium/calmodulin-dependent protein kinase type II subunit delta isoform X1 [K04515; EC 2.7.11.17]
* LRP1 (121492045): prolow-density lipoprotein receptor-related protein 1 [K04550]
* ADGRB1 (121499071): adhesion G protein-coupled receptor B1 [K04596]
* SPHK1 (121474189): sphingosine kinase 1 isoform X1 [K04718; EC 2.7.1.91]
* SPHK2 (121484099): sphingosine kinase 2 isoform X1 [K04718; EC 2.7.1.91]
* EPOR (121494222): erythropoietin receptor [K05079]
* AXL (121485271): tyrosine-protein kinase receptor UFO isoform X1 [K05115; EC 2.7.10.1]
* TYRO3 (121485439): tyrosine-protein kinase receptor TYRO3 isoform X1 [K05116; EC 2.7.10.1]
* MERTK (121490783): tyrosine-protein kinase Mer isoform X1 [K05117; EC 2.7.10.1]
* EPO (121488375): erythropoietin [K05437]
* IL10 (121495475): interleukin-10 [K05443]
* GAS6 (121476994): growth arrest-specific 6 [K05464]
* CX3CL1 (121498104): C-X3-C motif chemokine 1 [K05508]
* ABCA1 (121495748): ATP-binding cassette, subfamily A (ABC1), member 1 [K05641]
* PTPN6 (121479639): tyrosine-protein phosphatase non-receptor type 6 isoform X1 [K05697; EC 3.1.3.48]
* PTK2 (121498821): focal adhesion kinase 1 isoform X1 [K05725; EC 2.7.10.2]
* BCAR1 (121499705): breast cancer anti-estrogen resistance protein 1 isoform X1 [K05726]
* ATP2A3 (121473526): sarcoplasmic/endoplasmic reticulum calcium ATPase 3 isoform X1 [K05853; EC 7.2.2.10]
* ATP2A2 (121475557): sarcoplasmic/endoplasmic reticulum calcium ATPase 2 [K05853; EC 7.2.2.10]
* ATP2A1 (121486620): sarcoplasmic/endoplasmic reticulum calcium ATPase 1 [K05853; EC 7.2.2.10]
* CREB1 (121480493): cyclic AMP-responsive element-binding protein 1 isoform X1 [K05870]
* ADAM17 (121491142): disintegrin and metalloproteinase domain-containing protein 17 isoform X1 [K06059; EC 3.4.24.86]
* PLA2G15 (121500717): phospholipase A2 group XV [K06129; EC 3.1.1.5]
* CD36 (121472089): platelet glycoprotein 4 [K06259]
* CD47 (121489447): leukocyte surface antigen CD47 isoform X1 [K06266]
* CD24 (121481405): LOW QUALITY PROTEIN: signal transducer CD24 [K06469]
* PECAM1 (121472932): platelet endothelial cell adhesion molecule isoform X1 [K06471]
* ITGAV (121501614): integrin alpha-V isoform X1 [K06487]
* ITGB3 (121473834): integrin beta-3 isoform X1 [K06493]
* BSG (121495853): basigin [K06535]
* 121477853: signal-regulatory protein beta-1-like [K06551]
* 121477854: tyrosine-protein phosphatase non-receptor type substrate 1-like [K06551]
* 121477855: signal-regulatory protein beta-1-like [K06551]
* SIRPA (121477957): tyrosine-protein phosphatase non-receptor type substrate 1 isoform X1 [K06551]
* 121478129: signal-regulatory protein beta-1-like isoform X1 [K06551]
* 121478418: signal-regulatory protein beta-1-like [K06551]
* ITGB5 (121499625): integrin beta-5 isoform X1 [K06588]
* ADAM10 (121484395): disintegrin and metalloproteinase domain-containing protein 10 [K06704; EC 3.4.24.81]
* 121479761: sialic acid binding Ig-like lectin 10 [K06749]
* ADAM9 (121489656): disintegrin and metalloproteinase domain-containing protein 9 [K06834; EC 3.4.24.-]
* PTPN11 (121475547): tyrosine-protein phosphatase non-receptor type 11 isoform X1 [K07293; EC 3.1.3.48]
* 121499421: tyrosine-protein phosphatase non-receptor type 11-like isoform X1 [K07293; EC 3.1.3.48]
* SLC2A1 (121481063): MFS transporter, SP family, solute carrier family 2 (facilitated glucose transporter), member 1 [K07299]
* RAB14 (121494676): Ras-related protein Rab-14 [K07881]
* RAB5A (121478865): ras-related protein Rab-5A [K07887]
* RAB5B (121491264): Ras-related protein Rab-5B [K07888]
* RAB5C (121473647): Ras-related protein Rab-5C [K07889]
* RAB7A (121494780): Ras-related protein Rab-7A [K07897; EC 3.6.5.2]
* RAB7B (121471800): Ras-related protein Rab-7B [K07898]
* RAB17 (121497630): Ras-related protein Rab-17 [K07909]
* CALR (121495514): calreticulin [K08057]
* HIF1A (121493333): hypoxia-inducible factor 1 alpha [K08268]
* GPR132 (121492794): G protein-coupled receptor 132 [K08426]
* RXRA (121472690): retinoid X receptor alpha [K08524]
* PPARG (121494412): peroxisome proliferator-activated receptor gamma isoform X1 [K08530]
* NR1H2 (121485140): liver X receptor beta [K08535]
* NR1H3 (121472219): liver X receptor alpha [K08536]
* CPT1A (121472300): carnitine O-palmitoyltransferase 1, liver isoform [K08765; EC 2.3.1.21]
* ARNT (121490824): aryl hydrocarbon receptor nuclear translocator [K09097]
* PBX1 (121501740): pre-B-cell leukemia transcription factor 1 [K09355]
* CEBPB (121478291): CCAAT/enhancer binding protein (C/EBP), beta [K10048]
* CH25H (121475644): cholesterol 25-hydroxylase [K10223; EC 1.14.99.38]
* SIRT1 (121487787): NAD-dependent protein deacetylase sirtuin-1 isoform X1 [K11411; EC 2.3.1.286]
* PTGS2 (121497643): prostaglandin G/H synthase 2 [K11987; EC 1.14.99.1]
* ELMO1 (121474504): engulfment and cell motility protein 1 [K12366]
* SGK1 (121484830): serine/threonine-protein kinase Sgk1 isoform X1 [K13302; EC 2.7.11.1]
* TGFB1 (121485274): transforming growth factor beta-1 proprotein isoform X1 [K13375]
* DOCK1 (121484894): dedicator of cytokinesis protein 1 [K13708]
* ATP8A1 (121474226): phospholipid-transporting ATPase IA isoform X1 [K14802; EC 7.6.2.1]
* 121496476: phospholipid-transporting ATPase IB-like [K14802; EC 7.6.2.1]
* 121497691: phospholipid-transporting ATPase IB-like [K14802; EC 7.6.2.1]
* PLA2G6 (121491290): 85/88 kDa calcium-independent phospholipase A2 isoform X1 [K16343; EC 3.1.1.4]
* THBS1 (121479866): thrombospondin-1 [K16857]
* MFGE8 (121489198): lactadherin [K17253]
* NFATC2 (121478169): nuclear factor of activated T-cells, cytoplasmic 2 isoform X1 [K17332]
* NFATC3 (121499454): nuclear factor of activated T-cells, cytoplasmic 3 isoform X1 [K17333]
* NFATC4 (121493695): nuclear factor of activated T-cells, cytoplasmic 4 [K17334]
* DNMT3A (121490543): LOW QUALITY PROTEIN: DNA (cytosine-5)-methyltransferase 3A [K17398; EC 2.1.1.37]
* STAB2 (121481404): stabilin-2 [K19013]
* STAB1 (121494967): stabilin-1 isoform X1 [K19020]
* ANO5 (121476617): anoctamin-5 [K19480]
* ANO3 (121476483): anoctamin-3 [K19498]
* ANO4 (121481312): anoctamin-4 [K19499]
* ANO6 (121479832): anoctamin-6 [K19500]
* ANO7 (121496981): anoctamin-7 [K19501]
* ANO9 (121501807): anoctamin-9 [K19503]
* CPT1B (121490854): carnitine O-palmitoyltransferase 1, muscle isoform [K19523; EC 2.3.1.21]
* CPT1C (121485333): carnitine O-palmitoyltransferase 1, brain isoform [K19524; EC 2.3.1.21]
* AGER (121475913): advanced glycosylation end product-specific receptor [K19722]
* TGFBRAP1 (121491215): vacuolar protein sorting-associated protein 3 [K20177]
* VPS8 (121477424): vacuolar protein sorting-associated protein 8 [K20178]
* VPS11 (121499738): vacuolar protein sorting-associated protein 11 [K20179]
* VPS16 (121478255): vacuolar protein sorting-associated protein 16 [K20180]
* VPS18 (121485534): vacuolar protein sorting-associated protein 18 [K20181]
* VPS33A (121475585): vacuolar protein sorting-associated protein 33A [K20182]
* VPS39 (121484802): Vam6/Vps39-like protein vacuolar protein sorting-associated protein 39 [K20183]
* VPS41 (121501817): vacuolar protein sorting-associated protein 41 [K20184]
* HAVCR1 (121486099): hepatitis A virus cellular receptor 1 isoform X1 [K20413]
* HAVCR2 (121486100): hepatitis A virus cellular receptor 2 isoform X1 [K20414]
* GULP1 (121501662): PTB domain-containing engulfment adapter protein 1 [K23285]
* SLC66A1 (121497589): solute carrier family 66 (lysosomal lysine-arginine transporter), member 1 [K23678]
* MEGF11 (121484637): multiple epidermal growth factor-like domains protein 10/11 [K24068]
* MEGF10 (121496305): multiple epidermal growth factor-like domains protein 10/11 [K24068]
* SCARF1 (121473567): scavenger receptor class F member 1 [K24318]
* XKR7 (121478416): XK-related protein 4/6/7 [K26811]
* XKR6 (121496869): XK-related protein 4/6/7 [K26811]
* XKR4 (121499081): XK-related protein 4/6/7 [K26811]
* XKR9 (121498510): XK-related protein 9 [K26814]
* ATP11A (121476791): phospholipid-transporting ATPase IH isoform X1 [K26934; EC 7.6.2.1]
* ATP11B (121477316): phospholipid-transporting ATPase IF isoform X1 [K26934; EC 7.6.2.1]
* ATP11C (121482775): phospholipid-transporting ATPase IG isoform X1 [K26934; EC 7.6.2.1]
* 121473310: cell cycle control protein 50 [K26935]
* CDC50B (121492926): cell cycle control protein 50 [K26935]
* CDC50A (121500647): cell cycle control protein 50 [K26935]
* TIMD4 (121488014): T-cell immunoglobulin and mucin domain-containing protein 4 [K26936]
